Threonine biosynthesis in Sporolactobacillus terrae DRG1

Genome GCF_004014985.1 (Bacilli); 3 of 3 orthologous groups present.

- ThrB, Homoserine kinase (COG0083; EC 2.7.1.39): C0679_RS05095 (WP_128166472.1, 302 aa)
  L-homoserine + ATP = O-phospho-L-homoserine + ADP + H(+)
- SrkA, Homoserine kinase (COG2334; EC 2.7.1.39): C0679_RS03535 (WP_128166274.1, 290 aa)
  L-homoserine + ATP = O-phospho-L-homoserine + ADP + H(+)
- ThrC, Threonine synthase (COG0498; EC 4.2.3.1): C0679_RS05100 (WP_028976005.1, 352 aa)
  O-phospho-L-homoserine + H2O = L-threonine + phosphate
